mannitol biosynthesis

Organism: Linum usitatissimum
Source: FlaxCyc enzyme list, placed on PMN pathways by enzyme name (computationally predicted pathway/genome database)

Identifier: PWY-3881
Pathway class: Alditol Biosynthesis
Evidence in the reference record: computational

Summary (from the reference record of this pathway):
Mannitol, a six carbon polyol, is the most widely distributed sugar alcohol in nature and has been reported in more than 100 species of vascular plants. Mannitol is known as a 'compatible solute' because its accumulation does not interfere with normal metabolism. High compatible solute concentrations prevent loss of water or balance salt accumulation; however protection may also occur at concentrations too low for significant osmotic effects. It has been suggested that sugar alcohols, because of their water-like hydroxyl groups, may mimic the structure of water and maintain an artificial sphere of hydration around macromolecules. They have also been postulated as scavengers of activated oxygen species preventing peroxidation of lipids and resulting cell damage. In plants, mannitol comprises a significant portion of the soluble carbohydrates in many species. Mannitol synthesis occurs simultaneously with either sucrose synthesis or with raffinose saccharide synthesis. To date no plants have been found that only produce mannitol. Mannitol is a major photosynthetic product and form of transportable carbohydrate comprising 10 to 60% of the soluble carbohydrates. Additionally, mannitol-producing plants exhibit a high degree of salt tolerance. In higher plants, mannitol biosynthesis occurs via the isomerization of fructose-6-phosphate to mannose-6-phosphate which is in turn converted to mannitol-1-phosphate by the NADPH-dependent mannose-6-phosphate reductase, M6PR. The final step of conversion of mannitol-1-phosphate to mannitol is irreversible. Interestingly, transgenic Arabidopsis plants overexpressing Apium graveolens M6PR were shown to produce mannitol but also a mannitol-derivative: 1-O-β-D-glucopyranosyl-D-mannitol (GPM), one of two constituents of the industrial sweetener isomalt. Incidentally, these transgenic plants were also shown to have increased salt-tolerance without any observed phenotypical defects.

Reaction steps:
1. β-D-fructofuranose 6-phosphate <=> D-mannopyranose 6-phosphate (EC 5.3.1.8; MANNPISOM-RXN)
   enzyme: mannose-6-phosphate isomerase, encoded by LUS10017603.G, LUS10033563.G, LUS10028480.G, LUS10015062.G, LUS10009165.G
2. D-mannopyranose 6-phosphate + NADPH + H+ => NADP+ + D-mannitol 1-phosphate (EC 1.1.1.224; MANNOSE-6-PHOSPHATE-6-REDUCTASE-RXN)
   enzyme: mannose 6-phosphate reductase, encoded by LUS10042054.G, LUS10018058.G
3. H2O + D-mannitol 1-phosphate => phosphate + D-mannitol (EC 3.1.3.22; MANNITOL-1-PHOSPHATASE-RXN)
   no enzyme is linked to this step in the database

Genes (7): LUS10017603.G, LUS10033563.G, LUS10028480.G, LUS10015062.G, LUS10009165.G, LUS10042054.G, LUS10018058.G
